Gemmobacter-aquarius (paromita98/RECONSTRUCTION-OF-GENOME-SCALE-METABOLIC-MODEL): methylglyoxal degradation V
Organism: Paragemmobacter aquarius
6 reactions and 9 genes.

reaction | equation | compartment | EC | gene rule | PMID
lactaldehyde:NADP+ oxidoreductase | NADP + Lactaldehyde ⇌ H+ + NADPH + 2-Oxopropanal | cytosol | 1.1.1.283 | NZ_CP028918_1_2975324_2974506 | -
Pyruvaldehyde:NAD+ oxidoreductase | H2O + NAD + 2-Oxopropanal → 2 H+ + Pyruvate + NADH | cytosol | 1.2.1.22 | NZ_CP028918_1_1433937_1432510 or NZ_CP028918_1_2025746_2024340 or NZ_CP028918_1_2453730_2452324 or NZ_CP028918_1_3376311_3377729 or NZ_CP028918_1_498080_499537 or NZ_CP028918_1_542245_540866 or NZ_CP028918_1_722600_724018 | -
(S)-Lactaldehyde:NADP+ oxidoreductase | H+ + NADPH + 2-Oxopropanal → NADP + L-Lactaldehyde | cytosol | 1.1.1.283 | NZ_CP028918_1_2975324_2974506 | -
(S)-lactaldehyde:NAD+ oxidoreductase | H2O + NAD + L-Lactaldehyde → 2 H+ + NADH + L-Lactate | cytosol | 1.2.1.21 | NZ_CP028918_1_1433937_1432510 or NZ_CP028918_1_2025746_2024340 or NZ_CP028918_1_2453730_2452324 or NZ_CP028918_1_3376311_3377729 or NZ_CP028918_1_498080_499537 or NZ_CP028918_1_542245_540866 or NZ_CP028918_1_722600_724018 | -
(S)-Lactate:ferricytochrome-c 2-oxidoreductase | 2 Cytochrome c3+ + L-Lactate → 2 H+ + Pyruvate + 2 Cytochrome c2+ | cytosol | 1.1.2.3 | NZ_CP028918_1_3204667_3205788 | -
lactaldehyde:NADP+ oxidoreductase | NADP + D-Lactaldehyde ⇌ H+ + NADPH + 2-Oxopropanal | cytosol | 1.1.1.283 | NZ_CP028918_1_2975324_2974506 | -

Genes: NZ_CP028918_1_3204667_3205788, NZ_CP028918_1_1433937_1432510, NZ_CP028918_1_2025746_2024340, NZ_CP028918_1_2453730_2452324, NZ_CP028918_1_3376311_3377729, NZ_CP028918_1_498080_499537, NZ_CP028918_1_542245_540866, NZ_CP028918_1_722600_724018, NZ_CP028918_1_2975324_2974506